A KEGG organism pathway
Organism: Pseudomonas monsensis (Prokaryotes > Bacteria > other Gammaproteobacteria > Pseudomonas)
Projected from a reference pathway through KEGG orthologs, so not all of it need apply to this organism.

Genes:
- secY (HV782_026110): preprotein translocase subunit SecY [K03076]
- secE (HV782_026275): preprotein translocase subunit SecE [K03073]
- secG (HV782_004905): preprotein translocase subunit SecG [K03075]
- secD (HV782_023765): protein translocase subunit SecD [K03072]
- secF (HV782_023760): protein translocase subunit SecF [K03074]
- yajC (HV782_023770): preprotein translocase subunit YajC [K03210]
- yidC (HV782_001005): membrane protein insertase YidC [K03217]
- secA (HV782_022615): preprotein translocase subunit SecA [K03070; EC 7.4.2.8]
- secB (HV782_002730): protein-export chaperone SecB [K03071]
- ffh (HV782_006165): signal recognition particle protein [K03106; EC 3.6.5.4]
- ffs (HV782_010205): signal recognition particle sRNA small type [K01983]
- ftsY (HV782_027505): signal recognition particle-docking protein FtsY [K03110]
- HV782_002950: twin-arginine translocase TatA/TatE family subunit [K03116]
- tatB (HV782_002945): Sec-independent protein translocase protein TatB [K03117]
- tatC (HV782_002940): twin-arginine translocase subunit TatC [K03118]
- lepB (HV782_006025): signal peptidase I [K03100; EC 3.4.21.89]
- lspA (HV782_025030): signal peptidase II [K03101; EC 3.4.23.36]

Name of this pathway: Protein export - Pseudomonas monsensis
KEGG pathway pmoe03060
Class: Genetic Information Processing > Folding, sorting and degradation
